Cell cycle organisation > mitosis and meiosis > meiotic recombination > meiotic crossover > FIGL1-FLIP meiotic crossover regulator complex > ATPase component FIGL1
Schrenkiella parvula, MapMan bin assignment (PLAZA 5.0)

Identifier: 13.3.5.5.5.1
Parent bin: Cell cycle organisation > mitosis and meiosis > meiotic recombination > meiotic crossover > FIGL1-FLIP meiotic crossover regulator complex

Genes assigned to this bin (1):
- Sp2g16250
